AGORA2 Dorea longicatena ERR1022475: Tryptophan metabolism
Organism: Dorea longicatena ERR1022475
5 reactions and 2 genes.

reaction | equation | compartment | EC | gene rule | PMID
ANS: anthranilate synthase | chorismate + L-glutamine -> anthranilate + L-glutamate + H+ + Pyruvate | cytosol | 4.1.3.27 | ERR1022475.contigs.RAST.CDS.1751 and unknown gene | -
ANS2: anthranilate synthase 2 | chorismate + Ammonium -> anthranilate + H2O + H+ + Pyruvate | cytosol | 4.1.3.27 | ERR1022475.contigs.RAST.CDS.1751 and unknown gene | -
TRPS1: tryptophan synthase (indoleglycerol phosphate) | C-(3-Indolyl)-glycerol 3-phosphate + L-serine -> Glyceraldehyde 3-phosphate + H2O + L-tryptophan | cytosol | 4.2.1.20 | ERR1022475.contigs.RAST.CDS.1750 and unknown gene | -
TRPS3r: (1S,2R)-1-C-(indol-3-yl)glycerol 3-phosphate | C-(3-Indolyl)-glycerol 3-phosphate <-> Glyceraldehyde 3-phosphate + Indole | cytosol | 4.2.1.20 | ERR1022475.contigs.RAST.CDS.1750 and unknown gene | -
TRPS2: tryptophan synthase (indole) | Indole + L-serine -> H2O + L-tryptophan | cytosol | 4.2.1.122, 4.2.1.20 | unknown gene and ERR1022475.contigs.RAST.CDS.1750 | -